# Acarbose and validamycin biosynthesis - Brevundimonas albigilva
KEGG pathway balb00525
Organism: Brevundimonas albigilva (Prokaryotes > Bacteria > Alphaproteobacteria > Brevundimonas)
The steps and any description are KEGG's general ones. This genome's genes are matched to them by orthology.
Class: Metabolism > Biosynthesis of other secondary metabolites

[Reactions]
D-Glucose 1-phosphate => dTDP-glucose. dTTP + D-Glucose 1-phosphate <=> Diphosphate + dTDP-glucose (R02328, EC 2.7.7.24). Catalysed by glucose-1-phosphate thymidylyltransferase: rfbA (M8231_12610).
dTDP-glucose => dTDP-4-oxo-6-deoxy-D-glucose. dTDP-glucose <=> dTDP-4-oxo-6-deoxy-D-glucose + H2O (R06513, EC 4.2.1.46). Catalysed by dTDP-glucose 4,6-dehydratase: rfbB (M8231_12620).

[Compounds on the reference map, across all species]
D-Glucose 1-phosphate; dTDP-glucose; dTDP-4-amino-4,6-dideoxy-D-glucose; Acarbose; dTDP-4-oxo-6-deoxy-D-glucose; Validamycin A; 2-epi-5-epi-Valiolone; 2-epi-5-epi-Valiolone 7-phosphate; 5-epi-Valiolone 7-phosphate; 5-epi-Valiolone; 2-Keto-5-epi-valiolone; Valienone; Valienone 7-phosphate; Salbostatin; Cetoniacytone A; Validoxylamine A; alpha-D-Sedoheptulopyranose 7-phosphate; Acarbose 7IV-phosphate; 5-epi-Valiolol 7-phosphate; 1-epi-Valienol 7-phosphate; 1,7-Diphospho-1-epi-valienol; NDP-1-epi-valienol 7-phosphate; dTDP-acarviose-7-phosphate; 1-epi-Valienol 1-phosphate; NDP-1-epi-valienol; Salbostatin 6'-phosphate; Validamine 7-phosphate; Validone 7-phosphate; Validoxylamine A 7'-phosphate; 2-Amino-5-epi-valiolone; 2-Aminovalienone; Cetoniacytone B; Validamycin B; Valienol 1-phosphate; GDP-valienol; Valienol 7-phosphate

[Related pathways]
Pentose phosphate pathway; Amino sugar and nucleotide sugar metabolism
